UDP-alpha-D-glucuronate biosynthesis in Microbacterium marinum

Class: Nucleotide-sugar biosynthesis. Proteins placed by automatic annotation (unreviewed entries).

Sub-pathway: UDP-alpha-D-glucuronate from UDP-alpha-D-glucose
Step 1 of 1: UDP-glucose 6-dehydrogenase (EC 1.1.1.22). Genes: BKA24_001051 (A0A7W7BPB0)
  UDP-alpha-D-glucose + 2 NAD(+) + H2O = UDP-alpha-D-glucuronate + 2 NADH + 3 H(+) [RHEA:23596]
